Benzoate degradation - Geomonas diazotrophica
KEGG pathway gnt00362
Organism: Geomonas diazotrophica (Prokaryotes > Bacteria > Thermodesulfobacteriota > Geomonas)
Projected from a reference pathway through KEGG orthologs, so not all of it need apply to this organism.
Class: Metabolism > Xenobiotics biodegradation and metabolism

Reactions
- 2-Hydroxymuconate <=> gamma-Oxalocrotonate (R03966, EC 5.3.2.6). Catalysed by 4-oxalocrotonate tautomerase: KP003_08595, KP003_09540.
- 3-Oxoadipyl-CoA => Succinyl-CoA + Acetyl-CoA. Succinyl-CoA + Acetyl-CoA <=> CoA + 3-Oxoadipyl-CoA (R00829, EC 2.3.1.16). Catalysed by acetyl-CoA acyltransferase: KP003_09035.
- 2-Carboxy-2,5-dihydro-5-oxofuran-2-acetate <=> 2-Oxo-2,3-dihydrofuran-5-acetate. 2-Carboxy-2,5-dihydro-5-oxofuran-2-acetate <=> 2-Oxo-2,3-dihydrofuran-5-acetate + CO2 (R03470, EC 4.1.1.44). Catalysed by 4-carboxymuconolactone decarboxylase: KP003_00845.
- 3-Hydroxypimeloyl-CoA => 3-Oxopimeloyl-CoA. 3-Hydroxypimeloyl-CoA + NAD+ <=> 3-Oxopimeloyl-CoA + NADH + H+ (R05305, EC 1.1.1.35). Catalysed by 3-hydroxyacyl-CoA dehydrogenase: KP003_09030.
- 3-Oxopimeloyl-CoA => Glutaryl-CoA. 3-Oxopimeloyl-CoA + CoA <=> Glutaryl-CoA + Acetyl-CoA (R05586, EC 2.3.1.16). Catalysed by acetyl-CoA acyltransferase: KP003_09035.
- (S)-3-Hydroxybutanoyl-CoA => Acetoacetyl-CoA. (S)-3-Hydroxybutanoyl-CoA + NADP+ <=> Acetoacetyl-CoA + NADPH + H+ (R01976, EC 1.1.1.157). Catalysed by 3-hydroxybutyryl-CoA dehydrogenase: KP003_12450.
- Acetoacetyl-CoA => Acetyl-CoA. 2 Acetyl-CoA <=> CoA + Acetoacetyl-CoA (R00238, EC 2.3.1.16, 2.3.1.9). Catalysed by acetyl-CoA C-acetyltransferase: KP003_12455; acetyl-CoA acyltransferase: KP003_09035.
- Glutaconyl-1-CoA => Crotonoyl-CoA. Glutaconyl-1-CoA <=> Crotonoyl-CoA + CO2 (R03028, EC 1.3.8.6, 7.2.4.5). Catalysed by glutaconyl-CoA/methylmalonyl-CoA decarboxylase subunit gamma: KP003_00430.
